4-amino-2-methyl-5-diphosphomethylpyrimidine biosynthesis

Organism: Eucalyptus grandis
Source: EgrandisCyc enzyme list, placed on PMN pathways by enzyme name (computationally predicted pathway/genome database)

Identifier: PWY-6890
Synonyms: HMP-PP biosynthesis
Pathway class: 4-amino-2-methyl-5-diphosphomethylpyrimidine biosynthesis
Part of: superpathway of thiamine diphosphate biosynthesis III (eukaryotes)
Linked pathways: 5-amino-1-(5-phospho-β-D-ribosyl)imidazole -> 5-Aminoimidazole Ribonucleotide Biosynthesis; 4-amino-2-methyl-5-(diphosphooxymethyl)pyrimidine -> thiamine diphosphate biosynthesis I (E. coli); 5-amino-1-(5-phospho-β-D-ribosyl)imidazole -> 5-aminoimidazole ribonucleotide biosynthesis I -> 5-aminoimidazole ribonucleotide biosynthesis II; 4-amino-2-methyl-5-(diphosphooxymethyl)pyrimidine -> thiamine diphosphate biosynthesis I (E. coli)
Evidence in the reference record: experimental

Summary (from the reference record of this pathway):
General Background Thiamin diphosphate, also known as vitamin B1, is known to play a fundamental role in energy metabolism. It is an essential cofactor for a variety of enzymes such as transketolase, pyruvate dehydrogenase, pyruvate decarboxylase, and α-ketoglutarate dehydrogenase [PMID 15326535]. Its discovery followed from the original early research on the anti-beriberi factor found in rice bran. Beriberi, a neurological disease, was particularly prevalent in Asia, where the refining of rice resulted in the removal of the thiamin-containing husk. Thiamin is synthesized de novo by microorganisms, plants and some lower eukaryotes (e.g. Plasmodium), but not by higher eukaryotes, which must obtain it through their diet. Thiamin biosynthesis is composed of the separate formation of the pyrimidine and thiazole moieties, which are subsequently coupled to form thiamine phosphate (see for example thiamine diphosphate biosynthesis II (Bacillus)). About This Pathway This pathway describes the synthesis of the pyrimidine moiety of thiamin. Starting with 5-amino-1-(5-phospho-β-D-ribosyl)imidazole, an intermdiate in purine biosynthesis, two enzymatic steps, catalyzed by ThiC and ThiD, produce 4-amino-2-methyl-5-(diphosphomethyl)pyrimidine. The first reaction is one of the most complicated rearrangement reactions known. The ThiC enzyme belongs to the radical SAM family, all members of which utilize S-adenosyl-L-methionine (SAM) to generate an 5'-deoxyadenosyl radical that in turn serves as an oxidant for a wide variety of enzymatic reactions [PMID 18953358]. The first stage of catalysis is the reduction of SAM to produce L-methionine and a 5-deoxyadenosyl radical, which is generated at the active site. The radical reacts directly with the substrate to catalyze a complex rearrangement reaction that includes two iterative hydrogen atom abstractions (which necessitates the regeneration of the radical following the first abstraction). C1' and C3' of the substrate, which are not inorporated into the product, are converted to formate and carbon monoxide, respectively [PMID 20886485]. The second enzyme, ThiD, is a simple kinase. It is a bifunctional enzyme, and can also phosphorylate 4-amino-2-methyl-5-pyrimidinemethanol, as a part of a thiamin salvage pathway (see thiamine salvage II) [PMID 14973012].

Steps:
1. S-adenosyl-L-methionine + 5-amino-1-(5-phospho-β-D-ribosyl)imidazole => 4-amino-2-methyl-5-(phosphooxymethyl)pyrimidine + 5'-deoxyadenosine + L-methionine + formate + carbon monoxide + 3 H+ (EC 4.1.99.17; PYRIMSYN1-RXN)
   enzyme: phosphomethylpyrimidine synthase, encoded by Eucgr.B02273
2. 4-amino-2-methyl-5-(phosphooxymethyl)pyrimidine + ATP => 4-amino-2-methyl-5-(diphosphooxymethyl)pyrimidine + ADP (EC 2.7.4.7; PYRIMSYN3-RXN)
   enzyme: phosphomethylpyrimidine kinase, encoded by Eucgr.G00559

Genes (2): Eucgr.B02273, Eucgr.G00559
